A KEGG organism pathway
Organism: Kwoniella newhampshirensis (Eukaryotes > Fungi > Basidiomycetes > Tremellomycetes)
Derived from the reference map by orthology, which does not show that the pathway is active here.

[Genes]
- IAR55_001172 (92178431): 1-phosphatidylinositol-3-phosphate 5-kinase [K00921; EC 2.7.1.150]
- IAR55_002825 (92180083): 1-phosphatidylinositol-3-phosphate 5-kinase [K00921; EC 2.7.1.150]
- IAR55_006666 (92183924): lysosomal acid lipase/cholesteryl ester hydrolase [K01052; EC 3.1.1.13]
- IAR55_001409 (92178668): palmitoyl-protein thioesterase [K01074; EC 3.1.2.22]
- IAR55_006372 (92183630): beta-mannosidase [K01192; EC 3.2.1.25]
- IAR55_001362 (92178621): alpha-L-fucosidase [K01206; EC 3.2.1.51]
- IAR55_005258 (92182516): cathepsin D [K01379; EC 3.4.23.5]
- IAR55_003727 (92180985): N-sulfoglucosamine sulfohydrolase [K01565; EC 3.10.1.1]
- IAR55_004465 (92181723): V-type H+-transporting ATPase subunit H [K02144]
- IAR55_005024 (92182282): V-type H+-transporting ATPase subunit A [K02145; EC 7.1.2.2]
- IAR55_006501 (92183759): V-type H+-transporting ATPase subunit d [K02146]
- IAR55_004033 (92181291): V-type H+-transporting ATPase subunit B [K02147]
- IAR55_002436 (92179694): V-type H+-transporting ATPase subunit C [K02148]
- IAR55_003700 (92180958): V-type H+-transporting ATPase subunit D [K02149]
- IAR55_002289 (92179548): V-type H+-transporting ATPase subunit E [K02150]
- IAR55_007029 (92184287): V-type H+-transporting ATPase subunit F [K02151]
- IAR55_006868 (92184126): V-type H+-transporting ATPase subunit G [K02152]
- IAR55_001871 (92179130): V-type H+-transporting ATPase subunit e [K02153]
- IAR55_002668 (92179926): V-type H+-transporting ATPase subunit a [K02154]
- IAR55_001752 (92179011): V-type H+-transporting ATPase 16kDa proteolipid subunit [K02155]
- IAR55_006038 (92183296): V-type H+-transporting ATPase 16kDa proteolipid subunit [K02155]
- IAR55_005489 (92182747): V-type H+-transporting ATPase 21kDa proteolipid subunit [K03661]
- IAR55_005537 (92182795): clathrin heavy chain [K04646]
- IAR55_007115 (92184373): serine/threonine-protein kinase mTOR [K07203; EC 2.7.11.1]
- IAR55_001704 (92178963): regulatory associated protein of mTOR [K07204]
- IAR55_002712 (92179970): regulatory associated protein of mTOR [K07204]
- IAR55_006286 (92183544): Ras-related protein Rab-7A [K07897; EC 3.6.5.2]
- IAR55_003593 (92180851): ADP-ribosylation factor-like protein 8 [K07955]
- IAR55_001275 (92178534): target of rapamycin complex subunit LST8 [K08266]
- IAR55_001615 (92178874): vesicle-associated membrane protein 7 [K08515]
- IAR55_002350 (92179609): cation-dependent mannose-6-phosphate receptor [K10089]
- IAR55_003951 (92181209): telomere length regulation protein [K11137]
- IAR55_003361 (92180619): AP-2 complex subunit alpha [K11824]
- IAR55_000219 (92177479): AP-2 complex subunit beta-1 [K11825]
- IAR55_000462 (92177722): AP-2 complex subunit mu-1 [K11826]
- IAR55_006828 (92184086): AP-2 complex subunit sigma-1 [K11827]
- IAR55_001340 (92178599): sphingomyelin phosphodiesterase [K12350; EC 3.1.4.12]
- IAR55_007053 (92184311): hexosaminidase [K12373; EC 3.2.1.52]
- IAR55_001530 (92178789): cystinosin [K12386]
- IAR55_006907 (92184165): battenin [K12389]
- IAR55_001545 (92178804): AP-1 complex subunit gamma-1 [K12391]
- IAR55_006454 (92183712): AP-1 complex subunit beta-1 [K12392]
- IAR55_003449 (92180707): AP-1 complex subunit mu [K12393]
- IAR55_003607 (92180865): AP-1 complex subunit sigma 1/2 [K12394]
- IAR55_004791 (92182049): AP-3 complex subunit delta [K12396]
- IAR55_002420 (92179678): AP-3 complex subunit beta [K12397]
- IAR55_000256 (92177516): AP-3 complex subunit mu [K12398]
- IAR55_006816 (92184074): AP-3 complex subunit sigma [K12399]
- IAR55_005877 (92183135): ADP-ribosylation factor-binding protein GGA [K12404]
- IAR55_002002 (92179261): cathepsin A (carboxypeptidase C) [K13289; EC 3.4.16.5]
- IAR55_006171 (92183429): cathepsin A (carboxypeptidase C) [K13289; EC 3.4.16.5]
- IAR55_006359 (92183617): cathepsin A (carboxypeptidase C) [K13289; EC 3.4.16.5]
- IAR55_006376 (92183634): cathepsin A (carboxypeptidase C) [K13289; EC 3.4.16.5]
- IAR55_007117 (92184375): cathepsin A (carboxypeptidase C) [K13289; EC 3.4.16.5]
- IAR55_002636 (92179894): solute carrier family 36 (proton-coupled amino acid transporter) [K14209]
- IAR55_000564 (92177824): solute carrier family 29 (equilibrative nucleoside transporter), member 1/2/3 [K15014]
- IAR55_004317 (92181575): Ras-related GTP-binding protein A/B [K16185]
- IAR55_000776 (92178035): Ras-related GTP-binding protein C/D [K16186]
- IAR55_005818 (92183076): vacuolar protein sorting-associated protein 26A/B [K18466]
- IAR55_001651 (92178910): vacuolar protein sorting-associated protein 29 [K18467]
- IAR55_001152 (92178411): vacuolar protein sorting-associated protein 35 [K18468]
- IAR55_001098 (92178357): vacuolar protein sorting-associated protein 13A/C [K19525]
- IAR55_003063 (92180321): vacuolar protein sorting-associated protein 11 [K20179]
- IAR55_000578 (92177838): vacuolar protein sorting-associated protein 16 [K20180]
- IAR55_002319 (92179578): vacuolar protein sorting-associated protein 18 [K20181]
- IAR55_004874 (92182132): vacuolar protein sorting-associated protein 33A [K20182]
- IAR55_002480 (92179738): Vam6/Vps39-like protein vacuolar protein sorting-associated protein 39 [K20183]
- IAR55_003968 (92181226): vacuolar protein sorting-associated protein 41 [K20184]
- IAR55_000537 (92177797): TELO2-interacting protein 1 [K20403]
- IAR55_003810 (92181068): oxysterol-binding protein 1 [K20456]
- IAR55_004858 (92182116): phosphatidylinositol 3,5-bisphosphate 5-phosphatase [K22913; EC 3.1.3.-]
- IAR55_006128 (92183386): rabconnectin-3a [K24155]
- IAR55_004845 (92182103): rabconnectin-3b [K24738]

This pathway is Lysosome - Kwoniella newhampshirensis.
KEGG pathway kne04142
Class: Cellular Processes > Transport and catabolism
